One subsystem of EMBL GEMs Methyloceanibacter marginalis R 67177, a genome-scale metabolic model of Methyloceanibacter marginalis R 67177: 3 reactions and 2 genes.
The model file names no subsystems; reactions are grouped by the subsystem or pathway that their identifiers have in BiGG, VMH, KEGG or MetaCyc, so a group may be only a fragment of its pathway.

reaction | equation | compartment | EC | gene rule | PMID
Methylglyoxal synthase | Dihydroxyacetone phosphate → Methylglyoxal + Phosphate | cytosol | 4.2.3.3 | WP_069624213.1 (can also be spontaneous) | -
L-Lactaldehyde:NADP+ 1-oxidoreductase | H+ + Methylglyoxal + NADPH → L-Lactaldehyde + NADP+ | cytosol | 1.2.1.49 | - | -
Lactoylglutathione lyase | Reduced glutathione + Methylglyoxal → (R)-S-Lactoylglutathione | cytosol | 4.4.1.5 | WP_069623552.1 | -

Genes: WP_069623552.1, WP_069624213.1

Subsystem: Methylglyoxal Metabolism